Organism: Zostera marina
Source: ZmarinaCyc enzyme list, placed on PMN pathways by enzyme name (computationally predicted pathway/genome database)

Steps:
1. H+ + methylglyoxal + NADPH => hydroxyacetone + NADP+ (EC 1.1.1.21)
   enzyme: methylglyoxal reductase, encoded by Zosma01g37870
2. hydroxyacetone + NADH + H+ <=> (S)-propane-1,2-diol + NAD+
   no enzyme is linked to this step in the database

Genes (1): Zosma01g37870

This is the pathway methylglyoxal degradation III

Identifier: PWY-5453
Pathway class: Methylglyoxal Detoxification
Linked pathways: methylglyoxal -> L-threonine degradation III (to methylglyoxal)
Evidence in the reference record: experimental

Summary (from the reference record of this pathway):
General Background

Methylglyoxal is produced in small amounts during glycolysis (via glycerone phosphate), fatty acid metabolism (via acetone), and protein metabolism (via aminoacetone). Methylglyoxal is highly toxic, most likely as a result of its interaction with protein side chains (see [PMID 10597025] for a review). There are several pathways for the detoxification of methylglyoxal, based on different enzymes that are able to convert methylglyoxal to less toxic compounds. These enzymes include glyoxalase enzymes, methylglyoxal reductases, aldose reductases, aldehyde reductases and methylglyoxal dehydrogenases.

About This Pathway

There are several pathways for the removal of methylglyoxal. In this pathway, methylglyoxal is reduced to acetol by the action of various enymes possessing L-glyceraldehyde 3-phosphate reductase activity. Most of the enzymes that have been characterized with this activity belong to the family of NADPH-dependent aldo-keto reductases (AKRs). For example, the human aldose reductase (EC 1.1.1.21) and aldehyde reductase (EC 1.1.1.2) are both capable of reducing methylglyoxal to acetol [PMID 1537826]. Other mammalian AKRs that were shown to catalyze this reaction include AKR1, AKR1A, AKR1B1, AKR7, AKR7A2 and AKR7A5 [PMID 16919, 10510318, 12123834, 12604212].

Several Escherichia coli K-12 enzymes homologous to the mammalian AKRs have also been shown to catalyze the same reaction [PMID 9095467]. Overexpression of the aldo-keto reductase AKR14A1, encoded by the yghZ gene, leads to increased resistance to methylglyoxal [PMID 12583903]. In addition, three other genes ( yeaE, dkgA, and dkgB) were shown to encode proteins with similar activities [PMID 16077126]. All four proteins were purified, and shown to catalyze the reaction in vitro, in the presence of NADPH. A similar enzyme has been identified in cyanobacteria [PMID 16804176].

A variation has been found in the Saccharomycete fungus Cyberlindnera mrakii, in which an NADH-dependent methylglyoxal reductase has been documented [Inoue92].

Prolonged incubations of Escherichia coli cell-free extracts with methylglyoxal resulted in conversion of acetol to (S)-propane-1,2-diol [PMID 16077126]. The enzyme proposed to catalyze this reaction is L-1,2-propanediol dehydrogenase / glycerol dehydrogenase [PMID 6183251, 3920199]. A similar conversion has been observed in other microorganisms, such as Thermoanaerobacterium thermosaccharolyticum [Cameron86]. In bacteria (S)-propane-1,2-diol is a dead-end metabolite and exits the cell rapidly [PMID 2644239].

The same reaction has also been observed in mammalian systems, where it is catalyzed by aldose reductase [PMID 1537826]. In mammals (S)-propane-1,2-diol is metabolized in the liver to L-lactate [PMID 1537826].
